Cofactor and Prosthetic Group Biosynthesis in Actinomadura macra NBRC 14102
Subsystem of EMBL GEMs Actinomadura macra NBRC 14102, a genome-scale metabolic model of Actinomadura macra NBRC 14102. It holds 127 reactions and 128 genes.
The model file names no subsystems; reactions are grouped by the subsystem or pathway that their identifiers have in BiGG, VMH, KEGG or MetaCyc, so a group may be only a fragment of its pathway.

1. Acyl-carrier protein synthase (ACPS1), EC 2.7.8.7
   Apoprotein + CoA => Acyl carrier protein + H+ + Adenosine 3',5'-bisphosphate  (cytosol)
   Genes: WP_067456973.1

2. 4-amino-4-deoxychorismate synthase (ADCS), EC 2.6.1.85
   Chorismate + L-Glutamine => 4-amino-4-deoxychorismate + L-Glutamate  (cytosol)
   Genes: WP_067467920.1 and WP_084264521.1

3. 4-aminobenzoate synthase (ADCL), EC 4.1.3.38
   4-amino-4-deoxychorismate => 4-Aminobenzoate + H+ + Pyruvate  (cytosol)
   Genes: WP_067468656.1

4. Dihydropteroate synthase (DHPS2), EC 2.5.1.15
   4-Aminobenzoate + 6-hydroxymethyl-dihydropterin pyrophosphate => Dihydropteroate + Diphosphate  (cytosol)
   Genes: WP_067469078.1 or WP_084265894.1

5. Dihydrofolate synthase (DHFS), EC 6.3.2.17
   ATP + Dihydropteroate + L-Glutamate => ADP + 7,8-Dihydrofolate + H+ + Phosphate  (cytosol)
   Genes: WP_067461263.1 or WP_084265467.1

6. Dihydrofolate reductase (DHFR), EC 1.5.1.3
   7,8-Dihydrofolate + H+ + NADPH <=> NADP+ + 5,6,7,8-Tetrahydrofolate  (cytosol)

7. 1-deoxy-D-xylulose 5-phosphate synthase (DXPS), EC 2.2.1.7
   Glyceraldehyde 3-phosphate + H+ + Pyruvate => CO2 + 1-deoxy-D-xylulose 5-phosphate  (cytosol)
   Genes: WP_067458977.1

8. 1-deoxy-D-xylulose reductoisomerase (DXPRIi), EC 1.1.1.267
   1-deoxy-D-xylulose 5-phosphate + H+ + NADPH => 2-C-methyl-D-erythritol 4-phosphate + NADP+  (cytosol)
   Genes: WP_067461644.1

9. 2-C-methyl-D-erythritol 4-phosphate cytidylyltransferase (MEPCT), EC 2.7.7.60
   2-C-methyl-D-erythritol 4-phosphate + CTP + H+ => 4-(cytidine 5'-diphospho)-2-C-methyl-D-erythritol + Diphosphate  (cytosol)
   Genes: WP_067454119.1

10. 4-(cytidine 5'-diphospho)-2-C-methyl-D-erythritol kinase (CDPMEK), EC 2.7.1.148
   4-(cytidine 5'-diphospho)-2-C-methyl-D-erythritol + ATP => 2-phospho-4-(cytidine 5'-diphospho)-2-C-methyl-D-erythritol + ADP + H+  (cytosol)
   Genes: WP_067456029.1

11. 2-C-methyl-D-erythritol 2,4-cyclodiphosphate synthase (MECDPS), EC 4.6.1.12
   2-phospho-4-(cytidine 5'-diphospho)-2-C-methyl-D-erythritol => 2-C-methyl-D-erythritol 2,4-cyclodiphosphate + CMP  (cytosol)
   Genes: WP_067459334.1

12. 2C-methyl-D-erythritol 2,4 cyclodiphosphate dehydratase (MECDPDH2)
   2-C-methyl-D-erythritol 2,4-cyclodiphosphate + NADH => 1-hydroxy-2-methyl-2-(E)-butenyl 4-diphosphate + H2O + NAD+  (cytosol)
   Genes: WP_067461607.1

13. 1-hydroxy-2-methyl-2-(E)-butenyl 4-diphosphate reductase (dmpp) (DMPPS), EC 1.17.1.2
   H+ + 1-hydroxy-2-methyl-2-(E)-butenyl 4-diphosphate + NADH => Dimethylallyl diphosphate + H2O + NAD+  (cytosol)
   Genes: WP_067455765.1 or WP_067462697.1

14. Dimethylallyltranstransferase (DMATT), EC 2.5.1.1
   Dimethylallyl diphosphate + Isopentenyl diphosphate => Geranyl diphosphate + Diphosphate  (cytosol)
   Genes: WP_067458042.1 or WP_067463102.1

15. Geranyltranstransferase (GRTT), EC 2.5.1.10
   Geranyl diphosphate + Isopentenyl diphosphate => Farnesyl diphosphate + Diphosphate  (cytosol)
   Genes: WP_067460135.1 or WP_067463102.1 or WP_084264989.1

16. Octaprenyl pyrophosphate synthase (OCTDPS), EC 2.5.1.90
   Farnesyl diphosphate + 5 Isopentenyl diphosphate => All-trans-Octaprenyl diphosphate + 5 Diphosphate  (cytosol)
   Genes: WP_084265881.1

17. 1,4-dihydroxy-2-naphthoate octaprenyltransferase (DHNAOT)
   1,4-Dihydroxy-2-naphthoate + All-trans-Octaprenyl diphosphate => 2-Demethylmenaquinone 8 + CO2 + H+ + Diphosphate  (cytosol)
   Genes: WP_067461715.1

18. S-adenosylmethione:2-demethylmenaquinone methyltransferase (AMMQT8_2)
   2-Demethylmenaquinone 8 + S-Adenosyl-L-methionine => S-Adenosyl-L-homocysteine + H+ + Menaquinone 8  (cytosol)
   Genes: WP_067455385.1 or WP_067455637.1 or WP_067461326.1

19. Undecaprenyl diphosphate synthase (UDCPDPS), EC 2.5.1, 2.5.1.31, 2.5.1.
   Farnesyl diphosphate + 8 Isopentenyl diphosphate => 8 Diphosphate + Undecaprenyl diphosphate  (cytosol)
   Genes: WP_067461427.1

20. Isopentenyl-diphosphate D-isomerase (IPDDI), EC 5.3.3.2
   Isopentenyl diphosphate <=> Dimethylallyl diphosphate  (cytosol)
   Genes: WP_067457975.1

21. 1-hydroxy-2-methyl-2-(E)-butenyl 4-diphosphate reductase (ipdp) (IPDPS), EC 1.17.1.2
   H+ + 1-hydroxy-2-methyl-2-(E)-butenyl 4-diphosphate + NADH => H2O + Isopentenyl diphosphate + NAD+  (cytosol)
   Genes: WP_067455765.1 or WP_067462697.1

22. Pyridoxine 5'-phosphate synthase (PDX5PS)
   1-deoxy-D-xylulose 5-phosphate + NAD+ + O-Phospho-4-hydroxy-L-threonine => CO2 + H+ + 2 H2O + NADH + Pyridoxine 5'-phosphate + Phosphate  (cytosol)

23. Pyridoxine 5'-phosphate oxidase (PDX5POi), EC 1.4.3.5
   O2 + Pyridoxine 5'-phosphate => Hydrogen peroxide + Pyridoxal 5'-phosphate  (cytosol)
   Genes: WP_067456738.1

24. D-alanine transaminase (ALATA_D2)
   D-Alanine + Pyridoxal 5'-phosphate => Pyridoxamine 5'-phosphate + Pyruvate  (cytosol)
   Genes: WP_067465440.1

25. Hypothetical enyme (HYPOE), EC 3.1.3.74
   H2O + Pyridoxamine 5'-phosphate => Phosphate + Pyridoxamine  (cytosol)
   Genes: WP_067464821.1 or WP_084264354.1

26. Pyridoxamine 5'-phosphate oxidase (PYAM5PO), EC 1.4.3.5
   H2O + O2 + Pyridoxamine 5'-phosphate => Hydrogen peroxide + Ammonium + Pyridoxal 5'-phosphate  (cytosol)
   Genes: WP_067456738.1

27. Alanine transaminase (ALATA_L2)
   L-Alanine + Pyridoxal 5'-phosphate => Pyridoxamine 5'-phosphate + Pyruvate  (cytosol)
   Genes: WP_067465440.1

28. Pyridoxal 5-phosphate phosphatase (PYDXPP), EC 3.1.3.74
   H2O + Pyridoxal 5'-phosphate => Phosphate + Pyridoxal  (cytosol)
   Genes: WP_067450903.1 or WP_067464821.1 or WP_084264354.1

29. Pyridoxal kinase (PYDXK), EC 2.7.1.35
   ATP + Pyridoxal => ADP + H+ + Pyridoxal 5'-phosphate  (cytosol)

30. Pyridoxine 5-phosphate phosphatase (PDXPP), EC 3.1.3.74
   H2O + Pyridoxine 5'-phosphate => Phosphate + Pyridoxine  (cytosol)
   Genes: WP_067450903.1 or WP_067464821.1 or WP_084264354.1

31. Thiazole phosphate synthesis (THZPSN)
   ATP + L-Cysteine + 1-deoxy-D-xylulose 5-phosphate + L-Tyrosine => 4-Methyl-5-(2-phosphoethyl)-thiazole + L-Alanine + AMP + CO2 + H+ + H2O + Diphosphate + 4-Hydroxy-benzyl alcohol  (cytosol)
   Genes: WP_067463112.1 or WP_067463118.1

32. Thiamine-phosphate diphosphorylase (TMPPP), EC 2.5.1.3
   2-Methyl-4-amino-5-hydroxymethylpyrimidine diphosphate + 4-Methyl-5-(2-phosphoethyl)-thiazole + H+ => Diphosphate + Thiamin monophosphate  (cytosol)
   Genes: WP_067461535.1 or WP_067463108.1

33. Thiamine-phosphate kinase (TMPK), EC 2.7.4.16
   ATP + Thiamin monophosphate => ADP + Thiamine diphosphate  (cytosol)
   Genes: WP_067461534.1 or WP_067463148.1

34. 2-oxoglutarate decarboxylase (OXGDC2), EC 4.1.1.71
   2-Oxoglutarate + H+ + Thiamine diphosphate => CO2 + Succinate semialdehyde-thiamin diphosphate anion  (cytosol)
   Genes: WP_067468393.1

35. 2-succinyl-6-hydroxy-2,4-cyclohexadiene 1-carboxylate synthase (SHCHCS2)
   Isochorismate + Succinate semialdehyde-thiamin diphosphate anion => 2-Succinyl-6-hydroxy-2,4-cyclohexadiene-1-carboxylate + Pyruvate + Thiamine diphosphate  (cytosol)
   Genes: WP_067468393.1

36. O-succinylbenzoate-CoA synthase (SUCBZS), EC 4.2.1.113
   2-Succinyl-6-hydroxy-2,4-cyclohexadiene-1-carboxylate => H2O + O-Succinylbenzoate  (cytosol)
   Genes: WP_067469072.1 or WP_084265976.1

37. O-succinylbenzoate-CoA ligase (SUCBZL), EC 6.2.1.26
   ATP + CoA + O-Succinylbenzoate => AMP + Diphosphate + O-Succinylbenzoyl-CoA  (cytosol)
   Genes: WP_067461448.1 or WP_067468564.1

38. Naphthoate synthase (NPHS), EC 4.1.3.36
   O-Succinylbenzoyl-CoA => CoA + 1,4-Dihydroxy-2-naphthoate  (cytosol)
   Genes: WP_067460978.1 or WP_067468387.1

39. Gamma-glutamylcysteine synthetase (GLUCYS), EC 6.3.2.2
   ATP + L-Cysteine + L-Glutamate => ADP + Gamma-L-Glutamyl-L-cysteine + H+ + Phosphate  (cytosol)
   Genes: WP_067454925.1

40. Glutathione synthetase (GTHS), EC 6.3.2.3
   ATP + Gamma-L-Glutamyl-L-cysteine + Glycine => ADP + Reduced glutathione + H+ + Phosphate  (cytosol)

41. Glutathione oxidoreductase (GTHOr), EC 1.8.1.7
   Oxidized glutathione + H+ + NADPH <=> 2 Reduced glutathione + NADP+  (cytosol)

42. Glutamyl-tRNA synthetase (GLUTRS), EC 6.1.1.24
   ATP + L-Glutamate + TRNA (Glu) => AMP + L-Glutamyl-tRNA(Glu) + Diphosphate  (cytosol)
   Genes: WP_084266049.1

43. Glutamyl-tRNA reductase (GLUTRR), EC 1.2.1.70
   L-Glutamyl-tRNA(Glu) + H+ + NADPH => L-Glutamate 1-semialdehyde + NADP+ + TRNA (Glu)  (cytosol)

44. Glutamate-1-semialdehyde aminotransferase (G1SAT), EC 5.4.3.8
   L-Glutamate 1-semialdehyde <=> 5-Amino-4-oxopentanoate  (cytosol)
   Genes: WP_067466859.1 or WP_084265814.1

45. Porphobilinogen synthase (PPBNGS), EC 4.2.1.24
   2 5-Amino-4-oxopentanoate => H+ + 2 H2O + Porphobilinogen  (cytosol)
   Genes: WP_067466865.1

46. Hydroxymethylbilane synthase (HMBS), EC 4.3.1.8
   H2O + 4 Porphobilinogen => Hydroxymethylbilane + 4 Ammonium  (cytosol)
   Genes: WP_067466871.1

47. Uroporphyrinogen-III synthase (UPP3S), EC 4.2.1.75
   Hydroxymethylbilane => H2O + Uroporphyrinogen III  (cytosol)
   Genes: WP_067464416.1 or WP_067466868.1

48. Uroporphyrinogen methyltransferase (UPP3MT), EC 2.1.1.107
   2 S-Adenosyl-L-methionine + Uroporphyrinogen III => 2 S-Adenosyl-L-homocysteine + Dihydrosirohydrochlorin + H+  (cytosol)
   Genes: WP_067461098.1

49. Sirohydrochlorin dehydrogenase (NAD) (SHCHD2), EC 1.3.1.76
   Dihydrosirohydrochlorin + NAD+ => H+ + NADH + Sirohydrochlorin  (cytosol)
   Genes: WP_067461098.1

50. Sirohydrochlorin ferrochelatase (SHCHF), EC 4.99.1.4
   Fe2+ + Sirohydrochlorin => 3 H+ + Siroheme  (cytosol)
   Genes: WP_067461098.1

51. SHCHD3
   Dihydrosirohydrochlorin + NAD+ => H+ + NADH + Sirohydrochlorin 2  (cytosol)
   Genes: WP_067461098.1

52. Uroporphyrinogen decarboxylase (uroporphyrinogen III) (UPPDC1), EC 4.1.1.37
   4 H+ + Uroporphyrinogen III => 4 CO2 + Coproporphyrinogen III  (cytosol)
   Genes: WP_084265158.1

53. Coproporphyrinogen oxidase (O2 required) (CPPPGO), EC 1.3.3.3
   Coproporphyrinogen III + 2 H+ + O2 => 2 CO2 + 2 H2O + Protoporphyrinogen IX  (cytosol)
   Genes: WP_067458634.1 or WP_067461783.1

54. Protoporphyrinogen oxidase (aerobic) (PPPGO), EC 1.3.3.4
   1.5 O2 + Protoporphyrinogen IX => 3 H2O + Protoporphyrin  (cytosol)
   Genes: WP_067453120.1 or WP_067457943.1

55. Ferrochelatase (FCLT), EC 4.99.1.1
   Fe2+ + Protoporphyrin => 2 H+ + Protoheme  (cytosol)
   Genes: WP_067458345.1

56. O-Phospho-4-hydroxy-L-threonine:2-oxoglutarate aminotransferase (OHPBAT), EC 2.6.1.52
   L-Glutamate + 2-Oxo-3-hydroxy-4-phosphobutanoate <=> 2-Oxoglutarate + O-Phospho-4-hydroxy-L-threonine  (cytosol)
   Genes: WP_067456751.1

57. 4-Hydroxy-L-threonine synthase (4HTHRS), EC 4.2.3.1
   H2O + O-Phospho-4-hydroxy-L-threonine => 4-Hydroxy-L-threonine + Phosphate  (cytosol)
   Genes: WP_067453137.1

58. 4-Hydroxy-L-threonine kinase (4HTHRK), EC 2.7.1
   4-Hydroxy-L-threonine + ATP => ADP + H+ + O-Phospho-4-hydroxy-L-threonine  (cytosol)

59. S-adenosylmethione:2-demthylmenaquinole methyltransferase (menaquinone 8) (AMMQLT8), EC 2.1.1.163
   2-Demethylmenaquinol 8 + S-Adenosyl-L-methionine => S-Adenosyl-L-homocysteine + H+ + Menaquinol 8  (cytosol)
   Genes: WP_067450070.1 or WP_067451427.1 or WP_067455385.1 or WP_067461326.1 or WP_067466945.1

60. 4-amino-2-methyl-5-phosphomethylpyrimidine synthetase (AMPMS)
   5-amino-1-(5-phospho-D-ribosyl)imidazole + H2O => 4-Amino-2-methyl-5-phosphomethylpyrimidine + 2 Formate + 4 H+  (cytosol)
   Genes: WP_067468300.1

61. Phosphomethylpyrimidine kinase (PMPK), EC 2.7.4.7
   4-Amino-2-methyl-5-phosphomethylpyrimidine + ATP => 2-Methyl-4-amino-5-hydroxymethylpyrimidine diphosphate + ADP  (cytosol)
   Genes: WP_067461535.1

62. 4-amino-2-methyl-5-phosphomethylpyrimidine synthetase (AMPMS2)
   5-amino-1-(5-phospho-D-ribosyl)imidazole + H2O + NAD+ => 4-Amino-2-methyl-5-phosphomethylpyrimidine + 2 Formate + 3 H+ + NADH  (cytosol)
   Genes: WP_067468300.1

63. 5-amino-6-(5-phosphoribosylamino)uracil reductase (APRAUR), EC 1.1.1.193
   5-Amino-6-(5'-phosphoribosylamino)uracil + H+ + NADPH => 5-Amino-6-(5'-phosphoribitylamino)uracil + NADP+  (cytosol)
   Genes: WP_067457754.1 or WP_067457910.1

64. Pyrimidine phosphatase (PMDPHT), EC 3.1.3.-
   5-Amino-6-(5'-phosphoribitylamino)uracil + H2O => 4-(1-D-Ribitylamino)-5-aminouracil + Phosphate  (cytosol)

65. Riboflavin synthase (RBFSa), EC 2.5.1.78
   4-(1-D-Ribitylamino)-5-aminouracil + 3,4-dihydroxy-2-butanone 4-phosphate => 6,7-Dimethyl-8-(1-D-ribityl)lumazine + 2 H2O + Phosphate  (cytosol)
   Genes: WP_067463018.1 and WP_067463027.1

66. Riboflavin synthase (RBFSb), EC 2.5.1.9
   2 6,7-Dimethyl-8-(1-D-ribityl)lumazine => 4-(1-D-Ribitylamino)-5-aminouracil + Riboflavin  (cytosol)
   Genes: WP_067463018.1 and WP_067463027.1

67. Riboflavin kinase (RBFK), EC 2.7.1.26
   ATP + Riboflavin => ADP + FMN + H+  (cytosol)
   Genes: WP_067461986.1 or WP_084264480.1

68. FMN adenylyltransferase (FMNAT), EC 2.7.7.2
   ATP + FMN + H+ => FAD + Diphosphate  (cytosol)
   Genes: WP_067461986.1

69. FMN reductase (FMNRx), EC 1.5.1.42
   FMN + H+ + NADH => Reduced FMN + NAD+  (cytosol)
   Genes: WP_067452136.1 or WP_067456540.1 or WP_067460100.1 or WP_067468100.1

70. FMN reductase (FMNRx2), EC 1.5.1.39
   FMN + H+ + NADPH => Reduced FMN + NADP+  (cytosol)
   Genes: WP_067456540.1 or WP_067460100.1 or WP_067468100.1

71. Aspartate 1-decarboxylase (ASP1DC), EC 4.1.1.15
   L-Aspartate + H+ => Beta-Alanine + CO2  (cytosol)
   Genes: WP_067467000.1 or WP_067467958.1 or WP_067468880.1

72. Pantothenate synthase (PANTS), EC 6.3.2.1
   Beta-Alanine + ATP + (R)-Pantoate => AMP + H+ + (R)-Pantothenate + Diphosphate  (cytosol)
   Genes: WP_067463450.1 or WP_067467003.1

73. Pantothenate kinase (PNTK), EC 2.7.1.33
   ATP + (R)-Pantothenate => D-4'-Phosphopantothenate + ADP + H+  (cytosol)
   Genes: WP_067466991.1 or WP_084264908.1

74. Phosphopantothenate-cysteine ligase (PPNCL2), EC 6.3.2.5
   D-4'-Phosphopantothenate + CTP + L-Cysteine => N-((R)-4-Phosphopantothenoyl)-L-cysteine + CMP + H+ + Diphosphate  (cytosol)
   Genes: WP_067463053.1 or WP_067466413.1

75. Phosphopantothenoylcysteine decarboxylase (PPCDC), EC 4.1.1.36
   N-((R)-4-Phosphopantothenoyl)-L-cysteine + H+ => CO2 + Pantetheine 4'-phosphate  (cytosol)
   Genes: WP_067463053.1 or WP_067466413.1

76. Pantetheine-phosphate adenylyltransferase (PTPATi), EC 2.7.7.3
   ATP + H+ + Pantetheine 4'-phosphate => Dephospho-CoA + Diphosphate  (cytosol)
   Genes: WP_084265512.1

77. Dephospho-CoA kinase (DPCOAK), EC 2.7.1.24
   ATP + Dephospho-CoA => ADP + CoA + H+  (cytosol)
   Genes: WP_067462688.1

78. L-aspartate oxidase (ASPO5), EC 1.5.99
   L-Aspartate + Fumarate => H+ + Iminoaspartate + Succinate  (cytosol)
   Genes: WP_067466997.1

79. Quinolinate synthase (QULNS), EC 2.5.1.72
   Dihydroxyacetone phosphate + Iminoaspartate => 2 H2O + Phosphate + Quinolinate  (cytosol)
   Genes: WP_084265644.1

80. Nicotinate-nucleotide diphosphorylase (carboxylating) (NNDPR), EC 2.4.2.19
   2 H+ + 5-Phospho-alpha-D-ribose 1-diphosphate + Quinolinate => CO2 + Nicotinate D-ribonucleotide + Diphosphate  (cytosol)
   Genes: WP_067466994.1

81. Biotin synthase (ala-L producing) (BTS2)
   L-Cysteine + Dethiobiotin => L-Alanine + Biotin + 2 H+  (cytosol)
   Genes: WP_067455205.1

82. Biotin synthase (BTS3r), EC 2.8.1.6
   Dethiobiotin + 2 Sulfur <=> Biotin + Hydrogen sulfide  (cytosol)
   Genes: WP_067455205.1 or WP_067465422.1

83. Cobinamide adenyltransferase (CBIAT), EC 2.5.1.17
   ATP + Cobinamide + H+ <=> Adenosyl cobinamide + Inorganic triphosphate  (cytosol)
   Genes: WP_067461089.1

84. Cob(I)alamin adenosyltransferase (CBLAT), EC 2.5.1.17
   ATP + Cob(I)alamin + H+ <=> Adenosylcobalamin + Inorganic triphosphate  (cytosol)
   Genes: WP_067461089.1

85. Cobinamide adenyltransferase (CBIAT_DELETE)
   ATP + Cobinamide + H2O => Adenosyl cobinamide + Phosphate + Diphosphate  (cytosol)

86. Cob(I)alamin adenosyltransferase (CBLAT_DELETE), EC 2.5.1.17
   ATP + Cob(I)alamin + H2O => Adenosylcobalamin + Phosphate + Diphosphate  (cytosol)

87. Chorismate pyruvate lyase (CHRPL), EC 4.1.3.40
   Chorismate => 4-Hydroxybenzoate + Pyruvate  (cytosol)

88. 3,4-Dihydroxy-2-butanone-4-phosphate synthase (DB4PS), EC 4.1.99.12
   D-Ribulose 5-phosphate => 3,4-dihydroxy-2-butanone 4-phosphate + Formate + H+  (cytosol)

89. Erythrose 4-phosphate dehydrogenase (E4PD), EC 1.2.1.72
   D-Erythrose 4-phosphate + H2O + NAD+ <=> 4-Phospho-D-erythronate + 2 H+ + NADH  (cytosol)
   Genes: WP_067461225.1

90. Erythronate 4-phosphate (4per) dehydrogenase (PERD), EC 1.1.1.290
   4-Phospho-D-erythronate + NAD+ <=> H+ + NADH + 2-Oxo-3-hydroxy-4-phosphobutanoate  (cytosol)

91. GDP diphosphokinase (GDPDPK), EC 2.7.6.5
   ATP + GDP => AMP + H+ + Guanosine 3',5'-bis(diphosphate)  (cytosol)
   Genes: WP_067454102.1

92. Guanosine-3',5'-bis(diphosphate) 3'-diphosphatase (PPGPPDP), EC 3.1.7.2
   H2O + Guanosine 3',5'-bis(diphosphate) => GDP + Diphosphate  (cytosol)
   Genes: WP_067454102.1 or WP_067455941.1

93. Glutathione hydralase (periplasmic) (GTHRDHpp), EC 3.4.19, 3.4.19.13
   Reduced glutathione + H2O => Cys-Gly + L-Glutamate  (periplasm)
   Genes: WP_084266014.1

94. GTP cyclohydrolase I (GTPCI), EC 3.5.4.16
   GTP + H2O => 2-Amino-4-hydroxy-6-(erythro-1,2,3-trihydroxypropyl)dihydropteridine triphosphate + Formate + H+  (cytosol)
   Genes: WP_084265909.1

95. Dihydroneopterin triphosphate pyrophosphatase (DNTPPA), EC 3.6.1.67
   2-Amino-4-hydroxy-6-(erythro-1,2,3-trihydroxypropyl)dihydropteridine triphosphate + H2O => Dihydroneopterin monophosphate + H+ + Diphosphate  (cytosol)
   Genes: WP_067450960.1 or WP_067451178.1 or WP_067453759.1 or WP_067462610.1 or WP_084265085.1

96. Dihydroneopterin monophosphate dephosphorylase (DNMPPA), EC 3.6.1.-
   Dihydroneopterin monophosphate + H2O => Dihydroneopterin + Phosphate  (cytosol)
   Genes: WP_067450960.1 or WP_067451178.1 or WP_084264502.1

97. Dihydroneopterin aldolase reversible (DHNPA2r), EC 4.1.2.25
   Dihydroneopterin <=> 6-hydroxymethyl dihydropterin + Glycolaldehyde  (cytosol)
   Genes: WP_067467027.1

98. 6-hydroxymethyl-dihydropterin pyrophosphokinase (HPPK2), EC 2.7.6.3
   6-hydroxymethyl dihydropterin + ATP => 6-hydroxymethyl-dihydropterin pyrophosphate + AMP + H+  (cytosol)
   Genes: WP_067467024.1

99. GTP diphosphokinase (GTPDPK), EC 2.7.6.5
   ATP + GTP => AMP + Guanosine 3'-diphosphate 5'-triphosphate + H+  (cytosol)
   Genes: WP_067454102.1 or WP_084265991.1

100. Guanosine 3'-diphosphate 5'-triphosphate 3'-diphosphatase (GDPTPDP), EC 3.1.7.2
   Guanosine 3'-diphosphate 5'-triphosphate + H2O => GTP + Diphosphate  (cytosol)
   Genes: WP_067454102.1 or WP_067455941.1

101. Hydroxymethylpyrimidine kinase (ATP) (HMPK1), EC 2.7.1.49
   4-Amino-5-hydroxymethyl-2-methylpyrimidine + ATP => 4-Amino-2-methyl-5-phosphomethylpyrimidine + ADP + H+  (cytosol)
   Genes: WP_067461535.1

102. Isochorismate synthase (ICHORS), EC 5.4.4.2
   Chorismate <=> Isochorismate  (cytosol)
   Genes: WP_067467926.1 or WP_067468567.1

103. Isochorismatase (ICHORT), EC 3.3.2.1
   H2O + Isochorismate => 2,3-Dihydro-2,3-dihydroxybenzoate + Pyruvate  (cytosol)
   Genes: WP_067467931.1

104. 2,3-dihydro-2,3-dihydroxybenzoate dehydrogenase (DHBD), EC 1.3.1.28
   2,3-Dihydro-2,3-dihydroxybenzoate + NAD+ <=> 2,3-Dihydroxybenzoate + H+ + NADH  (cytosol)
   Genes: WP_084265949.1

105. 2,3-dihydroxybenzoate adenylate synthase (DHBS), EC 2.7.7.58
   2,3-Dihydroxybenzoate + ATP + H+ => (2,3-Dihydroxybenzoyl)adenylate + Diphosphate  (cytosol)
   Genes: WP_067467929.1

106. Enterochelin synthase (ENTCS)
   3 (2,3-Dihydroxybenzoyl)adenylate + 3 L-seryl-AMP => 6 AMP + Enterochelin + 9 H+  (cytosol)
   Genes: WP_067469250.1

107. Lipoyl(octanoyl) transferase (LIPOCT)
   H+ + Octanoyl-ACP (n-C8:0ACP) => Acyl carrier protein + Octanoate (protein bound)  (cytosol)
   Genes: WP_084265666.1

108. Lipoate synthase (LIPOS)
   [4Fe-4S] iron-sulfur cluster + 2 S-Adenosyl-L-methionine + H+ + NAD+ + Octanoate (protein bound) => [2Fe-2S] iron-sulfur cluster + 2 5'-Deoxyadenosine + 2 Fe2+ + Lipoate (protein bound) + 2 L-Methionine + NADH  (cytosol)
   Genes: WP_067463358.1

109. Biotin synthase (BTS5)
   [2Fe-2S] iron-sulfur cluster + S-Adenosyl-L-methionine + Dethiobiotin => [2Fe-1S] desulfurated iron-sulfur cluster + Biotin + 5'-Deoxyadenosine + H+ + L-Methionine  (cytosol)

110. ISC [2Fe-2S] regeneration (I2FE2SR)
   [2Fe-1S] desulfurated iron-sulfur cluster + IscS with bound sulfur + IscU scaffold protein => 4 H+ + IscS sulfur acceptor protein + IscU with bound [2Fe-2S] cluster  (cytosol)
   Genes: WP_067465342.1 and WP_067469987.1

111. ISC Cysteine desulfuration (ICYSDS)
   L-Cysteine + IscS sulfur acceptor protein => L-Alanine + IscS with bound sulfur  (cytosol)
   Genes: WP_067469987.1

112. ISC [2Fe-2S] Synthesis II (I2FE2SS2)
   FADH2 + 2 Fe2+ + 2 IscS with bound sulfur + IscU with bound [2Fe-2S] cluster => FAD + 6 H+ + 2 IscS sulfur acceptor protein + IscU with two bound [2Fe-2S] clusters  (cytosol)
   Genes: WP_067465342.1 and WP_067469987.1

113. ISC [4Fe-4S] Reduction (I4FE4SR)
   FADH2 + 2 H+ + IscU with two bound [2Fe-2S] clusters => FAD + IscU with bound [4Fe-4S] cluster  (cytosol)
   Genes: WP_067465342.1 and WP_067469987.1

114. ISC [4Fe-4S] Transfer (I4FE4ST)
   4 H+ + IscU with bound [4Fe-4S] cluster => [4Fe-4S] iron-sulfur cluster + IscU scaffold protein  (cytosol)
   Genes: WP_067465342.1 and WP_067469987.1

115. ISC [2Fe-2S] Transfer (I2FE2ST)
   4 H+ + IscU with bound [2Fe-2S] cluster => [2Fe-2S] iron-sulfur cluster + IscU scaffold protein  (cytosol)
   Genes: WP_067465342.1 and WP_067469987.1

116. 5'-deoxyadenosine nuclosidase (5DOAN)
   5'-Deoxyadenosine + H2O => 5'-deoxyribose + Adenine  (cytosol)

117. 3-methyl-2-oxobutanoate hydroxymethyltransferase (MOHMT), EC 2.1.2.11
   3-Methyl-2-oxobutanoate + H2O + 5,10-Methylenetetrahydrofolate => 2-Dehydropantoate + 5,6,7,8-Tetrahydrofolate  (cytosol)
   Genes: WP_067463403.1

118. 2-dehydropantoate 2-reductase (DPR), EC 1.1.1.169
   2-Dehydropantoate + H+ + NADPH => NADP+ + (R)-Pantoate  (cytosol)

119. NAD diphosphatase (NADDP), EC 3.6.1.9
   H2O + NAD+ => AMP + 2 H+ + NMN  (cytosol)
   Genes: WP_067461471.1 or WP_084265078.1

120. Nicotinamide-nucleotide adenylyltransferase (NMNAT), EC 2.7.7.18
   ATP + H+ + NMN => NAD+ + Diphosphate  (cytosol)
   Genes: WP_067455452.1

121. NAD kinase (NADK), EC 2.7.1.23
   ATP + NAD+ => ADP + H+ + NADP+  (cytosol)
   Genes: WP_067465532.1

122. NAD nucleosidase (NADN), EC 3.5.1.-
   H2O + NAD+ => ADPribose + H+ + Nicotinamide  (cytosol)

123. Nicotinamidase (NNAM), EC 3.5.1.19
   H2O + Nicotinamide => Nicotinate + Ammonium  (cytosol)
   Genes: WP_067449693.1 or WP_067452958.1

124. NAD synthase (nh3) (NADS1), EC 6.3.1.5
   ATP + Deamino-NAD+ + Ammonium => AMP + H+ + NAD+ + Diphosphate  (cytosol)
   Genes: WP_067463391.1

125. Octanoate non-lipoylated apo domain ligase (OCTNLL)
   ATP + H+ + Octanoate (n-C8:0) => AMP + Octanoate (protein bound) + Diphosphate  (cytosol)
   Genes: WP_067458751.1

126. Ribosylnicotinamide kinase (RNMK), EC 2.7.1.22
   ATP + N Ribosylnicotinamide C11H15N2O5 => ADP + H+ + NMN  (cytosol)
   Genes: WP_067467374.1

127. (L-seryl)adenylate synthase (SERASr)
   ATP + H+ + L-Serine <=> Diphosphate + L-seryl-AMP  (cytosol)
   Genes: WP_067452314.1